One subsystem of 2697500.4 (emmamglass/ProbioticsAndWomensHealth), a genome-scale metabolic model of Bhargavaea massiliensis: 19 reactions and 29 genes.
The model file names no subsystems; reactions are grouped by the subsystem or pathway that their identifiers have in BiGG, VMH, KEGG or MetaCyc, so a group may be only a fragment of its pathway.
Identifiers like ptp:RCA23_c30470 are KEGG genes, often of other species, which seem to stand in for this genome's matching genes.

reaction | equation | compartment | EC | gene rule | PMID
Shikimate 5-Dehydrogenase | Shikimate + NADP ⇌ 3-Dehydroshikimate + NADPH + H+ | cytosol | 1.1.1.25, 1.1.1.282 | ptp:RCA23_c30470 or msu:MS0133 or lyg:C1N55_12580 | -
3-DEHYDROQUINATE-DEHYDRATASE-RXN | 5-Dehydroquinate ⇌ H2O + 3-Dehydroshikimate | cytosol | 4.2.1.10 | lgy:T479_14335 | -
ATP:shikimate 3-phosphotransferase | ATP + Shikimate ⇌ 3-phosphoshikimate + ADP + H+ | cytosol | 2.7.1.71 | teh:GKE56_03420 or kur:ASO14_1249 | -
3-Phosphoshikimate 1-Carboxyvinyltransferase | Phosphoenolpyruvate + 3-phosphoshikimate → Phosphate + 5-O--1-Carboxyvinyl-3-phosphoshikimate | cytosol | 2.5.1.19 | panc:E2636_09395 or emg:BBD33_02220 | -
Chorismate Synthase | 5-O--1-Carboxyvinyl-3-phosphoshikimate → Phosphate + Chorismate | cytosol | 4.2.3.5 | pto:PTO1520 or lfu:HR49_16580 | -
Chorismate Mutase | Chorismate → Prephenate | cytosol | 5.4.99.5 | panc:E2636_06490 or panc:E2636_05680 or ppla:BBI15_04700 | -
Prephenate Dehydratase | H+ + Prephenate → H2O + CO2 + Phenylpyruvate | cytosol | 4.2.1.51, 4.2.1.91 | kus:B9G99_07950 or pla:Plav_0286 or panc:E2636_06495 or oar:OA238_c11260 | -
L-arogenate:2-oxoglutarate aminotransferase | Oxaloacetate + Pretyrosine ⇌ L-Aspartate + Prephenate | cytosol | 2.6.1.57, 2.6.1.78 | mdv:C5Q96_00430 | -
Prephenate Dehydrogenase | NAD + Prephenate → NADH + CO2 + p-hydroxyphenylpyruvate | cytosol | 1.3.1.12 | panc:E2636_09400 | -
ANS | L-Glutamine + Chorismate → Pyruvate + L-Glutamate + H+ + Anthranilate | cytosol | 4.1.3.27 | sen:SACE_5354 or panc:E2636_17400 or spsy:AZE41_00465 | -
ANPRT | Anthranilate + PRPP → N-5-phosphoribosyl-anthranilate + PPi + H+ | cytosol | 2.4.2.18 | baco:OXB_0818 or daa:AKL17_1428 | -
Pra Isomerase | N-5-phosphoribosyl-anthranilate ⇌ 1-(2-carboxyphenylamino)-1-deoxyribulose 5-phosphate | cytosol | 5.3.1.24 | spos:DV702_12570 | -
1-(2-Carboxyphenylamino)-1-deoxy-D-ribulose-5-phosphate | 1-(2-carboxyphenylamino)-1-deoxyribulose 5-phosphate + H+ → H2O + CO2 + Indoleglycerol phosphate | cytosol | 4.1.1.48 | spae:E2C16_13700 | -
(1S,2R)-1-C-(Indol-3-Yl)Glycerol 3-Phosphate D-Glyceraldehyde-3-Phosphate-Lyase | Indoleglycerol phosphate ⇌ indol + Glyceraldehyde3-phosphate | cytosol | 4.1.2.8, 4.2.1.20 | spsy:AZE41_00485 or spor:SporoP33_08185 | -
L-Serine hydro-lyase (adding indoleglycerol-phosphate) | L-Serine + indol → H2O + L-Tryptophan | cytosol | 4.2.1.122, 4.2.1.20 | spsy:AZE41_00485 or spor:SporoP33_08185 | -
Chorismate Pyruvate-Lyase (Amino-Accepting; Anthranilate-Forming) | NH3 + Chorismate → H2O + Pyruvate + H+ + Anthranilate | cytosol | 4.1.3.27 | sen:SACE_5354 or panc:E2636_17400 or spsy:AZE41_00465 | -
Dahpsyn-Rxn.N | H2O + Phosphoenolpyruvate + D-Erythrose4-phosphate → DAHP + Phosphate | cytosol | 2.5.1.54, 4.1.2.15 | panc:E2636_05680 | -
3-Dehydroquinate-Synthase-Rxn.D | DAHP → Phosphate + 5-Dehydroquinate | cytosol | 4.2.3.4 | sure:SporoP32a_15785 | -
L-Arogenate hydro-lyase (decarboxylating) | Pretyrosine + H+ → H2O + CO2 + L-Phenylalanine | cytosol | 4.2.1.51, 4.2.1.91 | kus:B9G99_07950 or pla:Plav_0286 or panc:E2636_06495 or oar:OA238_c11260 | -

Subsystem: Phenylalanine, tyrosine and tryptophan biosynthesis